KBase model GCF_000969965.1: Pyruvate metabolism
Organism: Methanosarcina sp. WWM596
3 reactions and 3 genes.
The model file names no subsystems; reactions are grouped by the subsystem or pathway that their identifiers have in BiGG, VMH, KEGG or MetaCyc, so a group may be only a fragment of its pathway.

- NADP + L-Malate → NADPH + CO2 + Pyruvate in the cytosol. (S)-Malate:NADP+ oxidoreductase(oxaloacetate-decarboxylating) (EC 1.1.1.40), encoded by MSWHS_RS16465.
- H2O + ATP + Pyruvate → Phosphate + AMP + Phosphoenolpyruvate + 3 H+ in the cytosol. ATP:pyruvate,water phosphotransferase (EC 2.7.9.2), encoded by ppsA [MSWHS_RS08655].
- ATP + Phosphate + Pyruvate ⇌ PPi + AMP + Phosphoenolpyruvate + 2 H+ in the cytosol. ATP:pyruvate,phosphate phosphotransferase (EC 2.7.9.1), encoded by ppdK [MSWHS_RS12335].